One subsystem of KBase model GCF_000022205.1, a genome-scale metabolic model of Halorubrum lacusprofundi ATCC 49239: 8 reactions and 8 genes.
The model file names no subsystems; reactions are grouped by the subsystem or pathway that their identifiers have in BiGG, VMH, KEGG or MetaCyc, so a group may be only a fragment of its pathway.

- NAD + L-Malate ⇌ NADH + Oxaloacetate + H+ in the cytosol. (S)-malate:NAD+ oxidoreductase (EC 1.1.1.299, 1.1.1.37), encoded by mdh.
- H2O + Acetyl-CoA + Oxaloacetate → CoA + H+ + Citrate in the cytosol. acetyl-CoA:oxaloacetate C-acetyltransferase (thioester-hydrolysing) (EC 2.3.3.1, 2.3.3.16, 2.3.3.3), encoded by citZ.
- Citrate ⇌ H2O + cis-Aconitate in the cytosol. citrate hydro-lyase (cis-aconitate-forming) (EC 4.2.1.3, 4.2.1.4), encoded by HLAC_RS14970 and HLAC_RS00490.
- Isocitrate ⇌ H2O + cis-Aconitate in the cytosol. isocitrate hydro-lyase (cis-aconitate-forming) (EC 4.2.1.3), encoded by HLAC_RS14970 and HLAC_RS00490.
- ATP + CoA + Succinate ⇌ ADP + Phosphate + Succinyl-CoA in the cytosol. Succinate:CoA ligase (ADP-forming) (EC 6.2.1.5), encoded by sucC and sucD.
- L-Malate ⇌ H2O + Fumarate in the cytosol. (S)-malate hydro-lyase (fumarate-forming) (EC 4.2.1.2), encoded by HLAC_RS10950.
- NADP + Isocitrate ⇌ NADPH + H+ + Oxalosuccinate in the cytosol. Isocitrate:NADP+ oxidoreductase (decarboxylating) (EC 1.1.1.42), encoded by icd.
- H+ + Oxalosuccinate → CO2 + 2-Oxoglutarate in the cytosol. oxalosuccinate carboxy-lyase (2-oxoglutarate-forming) (EC 1.1.1.42, 4.1.1.-), encoded by icd.

Genes: icd, mdh, sucC, sucD, HLAC_RS10950, HLAC_RS14970, HLAC_RS00490, citZ

Subsystem: Citrate cycle (TCA cycle)